Protein export - Indicator indicator (greater honeyguide)
KEGG pathway iin03060
Organism: Indicator indicator (greater honeyguide) (Eukaryotes > Animals > Birds > other Telluraves)
Derived from the reference map by orthology, which does not show that the pathway is active here.
Only part of this genome's gene assignments is listed here.
Class: Genetic Information Processing > Folding, sorting and degradation

Genes
- SRP19 (128979589): signal recognition particle subunit SRP19 [K03105]
- SRP72 (128968443): signal recognition particle subunit SRP72 [K03108]
- SRP9 (128978252): signal recognition particle subunit SRP9 [K03109]
- SEC61G (128969956): protein transport protein SEC61 subunit gamma and related proteins [K07342]
- SEC61B (128979802): protein transport protein SEC61 subunit beta [K09481]
- HSPA5 (128976211): endoplasmic reticulum chaperone BiP [K09490; EC 5.6.1.10]
- SEC63 (128975961): translocation protein SEC63 [K09540]
- IMMP1L (128974046): mitochondrial inner membrane protease subunit 1 [K09647; EC 3.4.21.-]
- IMMP2L (128980965): mitochondrial inner membrane protease subunit 2 [K09648; EC 3.4.21.-]
- SEC61A1 (128971939): protein transport protein SEC61 subunit alpha [K10956]
- SEC61A2 (128981245): protein transport protein SEC61 subunit alpha [K10956]
- SEC62 (128970653): translocation protein SEC62 [K12275]
- SPCS3 (128968590): signal peptidase complex subunit 3 [K12948; EC 3.4.-.-]
- SRPRA (128977930): signal recognition particle receptor subunit alpha [K13431]
- SGTA (128980197): small glutamine-rich tetratricopeptide repeat-containing protein alpha [K16365]
- GET4 (128974682): Golgi to ER traffic protein 4 [K23387]
